Organism: Nyssa sinensis. Proteins placed by automatic annotation (unreviewed entries).

Sub-pathway: succinate from succinyl-CoA (ligase route)
Step 1 of 1: succinate--CoA ligase (ADP-forming) (EC 6.2.1.5). Genes: F0562_033093 (A0A5J5ASX9), F0562_023949 (A0A5J5BLU3), F0562_002411 (A0A5J5C9I2)
  succinate + ATP + CoA = succinyl-CoA + ADP + phosphate [RHEA:17661]

Sub-pathway: fumarate from succinate (eukaryal route)
Step 1 of 1: succinate dehydrogenase (EC 1.3.5.1). Genes: F0562_004860 (A0A5J5AM62), F0562_006409 (A0A5J5ANJ7), F0562_004560 (A0A5J5BZ12), F0562_003775 (A0A5J5C1M1)
  a quinone + succinate = fumarate + a quinol [RHEA:40523]

Not placed at a step:
Other members. Genes: F0562_021106 (A0A5J5BKP3), F0562_021105 (A0A5J5BMI5)

Pathway: tricarboxylic acid cycle (carbohydrate metabolism) in Nyssa sinensis.
